A KEGG organism pathway
Organism: Phycobium rhodophyticola (Prokaryotes > Bacteria > Alphaproteobacteria > Phycobium)
Derived from the reference map by orthology, which does not show that the pathway is active here.
Only part of this genome's gene assignments is listed here.

Reactions:
- Enzyme N6-(dihydrolipoyl)lysine <=> Enzyme N6-(lipoyl)lysine. Enzyme N6-(dihydrolipoyl)lysine + NAD+ <=> Enzyme N6-(lipoyl)lysine + NADH + H+ (R07618, EC 1.8.1.4). Catalysed by dihydrolipoyl dehydrogenase: lpdA (N4R57_12280), lpdA (N4R57_14485).
- Dihydrolipoylprotein <=> Lipoylprotein. Dihydrolipoylprotein + NAD+ <=> Lipoylprotein + NADH + H+ (R03815, EC 1.8.1.4). Catalysed by dihydrolipoyl dehydrogenase: lpdA.
- [Dihydrolipoyllysine-residue succinyltransferase] S-glutaryldihydrolipoyllysine => Enzyme N6-(dihydrolipoyl)lysine + Glutaryl-CoA. Glutaryl-CoA + Enzyme N6-(dihydrolipoyl)lysine <=> CoA + [Dihydrolipoyllysine-residue succinyltransferase] S-glutaryldihydrolipoyllysine (R02571, EC 2.3.1.61). Catalysed by 2-oxoglutarate dehydrogenase E2 component (dihydrolipoamide succinyltransferase): odhB (N4R57_14475).
- [Dihydrolipoyllysine-residue succinyltransferase] S-succinyldihydrolipoyllysine => Succinyl-CoA + Enzyme N6-(dihydrolipoyl)lysine. Succinyl-CoA + Enzyme N6-(dihydrolipoyl)lysine <=> CoA + [Dihydrolipoyllysine-residue succinyltransferase] S-succinyldihydrolipoyllysine (R02570, EC 2.3.1.61). Catalysed by 2-oxoglutarate dehydrogenase E2 component (dihydrolipoamide succinyltransferase): odhB.

This pathway is Lipoic acid metabolism - Phycobium rhodophyticola.
KEGG pathway prhd00785
Class: Metabolism > Metabolism of cofactors and vitamins
